One subsystem of 2529380.3 (emmamglass/ProbioticsAndWomensHealth), a genome-scale metabolic model of Kosakonia quasisacchari: 7 reactions and 18 genes.
The model file names no subsystems; reactions are grouped by the subsystem or pathway that their identifiers have in BiGG, VMH, KEGG or MetaCyc, so a group may be only a fragment of its pathway.
The model names genes by KEGG entries, such as oih:OB1919. These are probably homologs, not this organism's own genes.

- ATP + D-Glucose ⇌ D-glucose-6-phosphate + ADP + H+ in the cytosol. Hexokinase (EC 2.7.1.1, 2.7.1.2), encoded by oih:OB1919 or caba:SBC2_11180 or aon:DEH84_11885 or upv:EJN92_03410 or enr:H650_07690 or pmo:Pmob_0855 or mtim:DIR46_18485 or pbh:AAW51_3022 or myl:C3E77_01360 or rdp:RD2015_3675.
- Inositol 3-phosphate + H2O → Phosphate + L-Inositol in the cytosol. Myo-Inositol-1(Or 4)-Monophosphatase (EC 3.1.3.25), encoded by enr:H650_08490 or enr:H650_17020.
- L-Inositol + NAD ⇌ 2-Inosose + NADH + H+ in the cytosol. myo-Inositol:NAD+ 2-oxidoreductase (EC 1.1.1.18), encoded by nen:NCHU2750_52650.
- Glucose-1-phosphate + TTP ⇌ PPi + dTDPglucose in the cytosol. Dttp:Alpha-D-Glucose-1-Phosphate Thymidylyltransferase (EC 2.7.7.24), encoded by enr:H650_06030.
- dTDPglucose → dTDP-4-oxo-6-deoxy-D-glucose + H2O in the cytosol. Dtdp-Glucose 4,6-Dehydratase (EC 4.2.1.46), encoded by enr:H650_06040 or hma:rrnAC2178.
- dTDP-4-oxo-6-deoxy-D-glucose ⇌ dTDP-4-oxo-L-rhamnose in the cytosol. dTDP-4-dehydro-6-deoxy-D-glucose 3,5-epimerase (EC 5.1.3.13), encoded by enr:H650_06025.
- dTDP-4-oxo-L-rhamnose + NADPH + H+ ⇌ dTDP-rhamnose + NADP in the cytosol. Dtdp-4-Dehydrorhamnose Reductase (EC 1.1.1.133), encoded by ksa:C813_24135.

Genes: nen:NCHU2750_52650, ksa:C813_24135, enr:H650_06040, hma:rrnAC2178, oih:OB1919, caba:SBC2_11180, aon:DEH84_11885, upv:EJN92_03410, enr:H650_07690, pmo:Pmob_0855, mtim:DIR46_18485, pbh:AAW51_3022, myl:C3E77_01360, rdp:RD2015_3675, enr:H650_06025, enr:H650_08490, enr:H650_17020, enr:H650_06030

Subsystem: Streptomycin biosynthesis